L-proline degradation into L-glutamate in Castellaniella defragrans 65Phen

Class: Amino-acid degradation. Proteins placed by automatic annotation (unreviewed entries).

Sub-pathway: L-glutamate from L-proline
Step 2 of 2: L-glutamate gamma-semialdehyde dehydrogenase (EC 1.2.1.88); proline dehydrogenase (EC 1.5.5.2). Genes: BN940_11431 (W8X9F7)
  L-glutamate 5-semialdehyde + NAD(+) + H2O = L-glutamate + NADH + 2 H(+) [RHEA:30235]
  L-proline + a quinone = (S)-1-pyrroline-5-carboxylate + a quinol + H(+) [RHEA:23784]
